# Glycolysis / Gluconeogenesis - Pseudomonas benzenivorans
KEGG pathway pbez00010
Organism: Pseudomonas benzenivorans (Prokaryotes > Bacteria > other Gammaproteobacteria > Pseudomonas)
Genes are placed on KEGG's reference pathway by orthology. The organism may not use every step.
Only part of this genome's gene assignments is listed here.
Class: Metabolism > Carbohydrate metabolism

Glycolysis (Embden-Meyerhof pathway), glucose => pyruvate (module M00001, complete in this genome)
1) alpha-D-Glucose => alpha-D-Glucose 6-phosphate. Reaction R01786 or R02189 or R09085.
2) alpha-D-Glucose 6-phosphate <=> D-Fructose 6-phosphate (R13199, EC 5.3.1.9). Catalysed by glucose-6-phosphate isomerase: pgi (SBP02_03415), pgi (SBP02_08880).
3) D-Fructose 6-phosphate => D-Fructose 1,6-bisphosphate. Reaction R00756 or R05805.
4) D-Fructose 1,6-bisphosphate <=> Glycerone phosphate + D-Glyceraldehyde 3-phosphate (R01068, EC 4.1.2.13). Catalysed by fructose-bisphosphate aldolase, class II: fba (SBP02_19160).
5) Glycerone phosphate <=> D-Glyceraldehyde 3-phosphate. D-Glyceraldehyde 3-phosphate <=> Glycerone phosphate (R01015, EC 5.3.1.1). Catalysed by triosephosphate isomerase (TIM): tpiA (SBP02_03315).
6) D-Glyceraldehyde 3-phosphate <=> 3-Phospho-D-glyceroyl phosphate. Reaction R01061 or R01063.
7) 3-Phospho-D-glyceroyl phosphate <=> 3-Phospho-D-glycerate. Reaction R01512.
8) 3-Phospho-D-glycerate <=> 2-Phospho-D-glycerate. 2-Phospho-D-glycerate <=> 3-Phospho-D-glycerate (R01518, EC 5.4.2.12). Catalysed by 2,3-bisphosphoglycerate-independent phosphoglycerate mutase: gpmI (SBP02_01775).
9) 2-Phospho-D-glycerate <=> Phosphoenolpyruvate. 2-Phospho-D-glycerate <=> Phosphoenolpyruvate + H2O (R00658, EC 4.2.1.11). Catalysed by enolase 1/2/3: eno (SBP02_08905), eno (SBP02_14790).
10) Phosphoenolpyruvate => Pyruvate. ATP + Pyruvate <=> ADP + Phosphoenolpyruvate (R00200, EC 2.7.1.40). Catalysed by pyruvate kinase: pyk (SBP02_04730), pyk (SBP02_08895), pyk (SBP02_09140).

Pyruvate oxidation, pyruvate => acetyl-CoA (module M00307, complete in this genome)
1) Pyruvate + Thiamin diphosphate => 2-(alpha-Hydroxyethyl)thiamine diphosphate. Pyruvate + Thiamin diphosphate <=> 2-(alpha-Hydroxyethyl)thiamine diphosphate + CO2 (R00014, EC 1.2.4.1). Catalysed by pyruvate dehydrogenase E1 component: aceE (SBP02_02320).
2) 2-(alpha-Hydroxyethyl)thiamine diphosphate + Enzyme N6-(lipoyl)lysine <=> [Dihydrolipoyllysine-residue acetyltransferase] S-acetyldihydrolipoyllysine + Thiamin diphosphate (R03270, EC 1.2.4.1). Catalysed by pyruvate dehydrogenase E1 component: aceE.
3) [Dihydrolipoyllysine-residue acetyltransferase] S-acetyldihydrolipoyllysine <=> Acetyl-CoA + Enzyme N6-(dihydrolipoyl)lysine. Acetyl-CoA + Enzyme N6-(dihydrolipoyl)lysine <=> CoA + [Dihydrolipoyllysine-residue acetyltransferase] S-acetyldihydrolipoyllysine (R02569, EC 2.3.1.12). Catalysed by pyruvate dehydrogenase E2 component (dihydrolipoyllysine-residue acetyltransferase): aceF (SBP02_02315).
  Alternative to steps 1-3: Pyruvate => Acetyl-CoA. Pyruvate + CoA + NAD+ <=> Acetyl-CoA + CO2 + NADH + H+ (R00209, EC 1.2.1.104). Catalysed by pyruvate dehydrogenase E1 component: aceE; dihydrolipoyl dehydrogenase: lpdA (SBP02_09685); pyruvate dehydrogenase E2 component (dihydrolipoyllysine-residue acetyltransferase): aceF.
4) Enzyme N6-(dihydrolipoyl)lysine <=> Enzyme N6-(lipoyl)lysine. Enzyme N6-(dihydrolipoyl)lysine + NAD+ <=> Enzyme N6-(lipoyl)lysine + NADH + H+ (R07618, EC 1.8.1.4). Catalysed by dihydrolipoyl dehydrogenase: lpdA.

Further reactions
  Oxaloacetate => Phosphoenolpyruvate. ATP + Oxaloacetate <=> ADP + Phosphoenolpyruvate + CO2 (R00341, EC 4.1.1.49). Catalysed by phosphoenolpyruvate carboxykinase (ATP): SBP02_01430.
  alpha-D-Glucose 6-phosphate <=> beta-D-Glucose 6-phosphate (R02739, EC 5.3.1.9). Catalysed by glucose-6-phosphate isomerase: pgi.
  alpha-D-Glucose 6-phosphate <=> beta-D-Fructose 6-phosphate (R02740, EC 5.3.1.9). Catalysed by glucose-6-phosphate isomerase: pgi.
  Acetate => Acetyl-CoA. ATP + Acetate + CoA <=> AMP + Diphosphate + Acetyl-CoA (R00235, EC 6.2.1.1). Catalysed by acetyl-CoA synthetase: acs (SBP02_03410), SBP02_10115.
  Ethanol <=> Acetaldehyde. Ethanol + NAD+ <=> Acetaldehyde + NADH + H+ (R00754, EC 1.1.1.1). Catalysed by S-(hydroxymethyl)glutathione dehydrogenase / alcohol dehydrogenase: SBP02_14770.

Modules complete in this genome
  Glycolysis, core module involving three-carbon compounds (M00002)
  Gluconeogenesis, oxaloacetate => fructose-6P (M00003)
  Glycolysis (Embden-Meyerhof pathway), glucose => pyruvate (M00001)
  Pyruvate oxidation, pyruvate => acetyl-CoA (M00307)
